Organism: Salvia miltiorrhiza Bunge
Source: RedsageCyc enzyme list, placed on PMN pathways by enzyme name (computationally predicted pathway/genome database)

Reaction steps:
1. (1S,2R)-1-C-(indol-3-yl)glycerol 3-phosphate => indole + D-glyceraldehyde 3-phosphate (EC 4.1.2.8)
   enzyme: indoleglycerol phosphate aldolase, encoded by SMIL_00009831, SMIL_00003790, SMIL_00011671, SMIL_00017429, SMIL_00005408, SMIL_00030078
2. indole + dioxygen + a reduced [NADPH-hemoprotein reductase] => indolin-2-one + an oxidized [NADPH-hemoprotein reductase] + H2O (EC 1.14.14.153)
   no enzyme is linked to this step in the database
3. indolin-2-one + dioxygen + a reduced [NADPH-hemoprotein reductase] => 3-hydroxyindolin-2-one + an oxidized [NADPH-hemoprotein reductase] + H2O (EC 1.14.14.157)
   no enzyme is linked to this step in the database
4. 3-hydroxyindolin-2-one + dioxygen + a reduced [NADPH-hemoprotein reductase] => HBOA + an oxidized [NADPH-hemoprotein reductase] + H2O (EC 1.14.14.109)
   no enzyme is linked to this step in the database
5. HBOA + dioxygen + a reduced [NADPH-hemoprotein reductase] => DIBOA + an oxidized [NADPH-hemoprotein reductase] + H2O + H+ (EC 1.14.14.110)
   no enzyme is linked to this step in the database
6. UDP-α-D-glucose + DIBOA => DIBOA-β-D-glucoside + UDP (EC 2.4.1.202)
   no enzyme is linked to this step in the database

Genes (6): SMIL_00009831, SMIL_00003790, SMIL_00011671, SMIL_00017429, SMIL_00005408, SMIL_00030078

Pathway name: DIBOA-glucoside biosynthesis

Identifier: PWY-6949
Synonyms: DIBOA biosynthesis; DIBOA-Glc biosynthesis
Pathway class: Phytoalexin Biosynthesis
Linked pathways: DIMBOA-glucoside biosynthesis
Expected taxonomic range: Magnoliopsida
Expected taxonomic range: Magnoliopsida
References: PMID 11556781, 10385992, 12620350, 9235894, 18192444, 19577780, 10804466, 12239364

Summary (from the reference record of this pathway):
General Background Benzoxazinoids were identified in the early 1960s as secondary metabolites of the grasses (including the major agricultural crops maize (Zea mays), wheat (Triticum aestivum), and rye (Secale cereale)) that function as natural pesticides and exhibit allelopathic properties [PMID 10804466]. Benzoxazinoids are synthesized in two subfamilies of the Poaceae and sporadically in single species of the dicots [PMID 19577780]. They play an important role in defense against pests such as insects, pathogenic fungi and bacteria. The most common benzoxazinoids are DIBOA and DIMBOA. Since the aglycone benzoxazinoids are autotoxic, they are stored in glucosylated forms that have reduced chemical reactivity [PMID 10804466]. The glucosides are stored in the vacuoles [PMID 12239364]. This allows the plants to store the toxic compounds in anticipation of pathogen attacks, prompting the suggestion to name these compounds "phytoanticipins". About This Pathway The synthesis of benzoxazinoids starts with the cleavage of indole-3-glycerol phosphate (an intermediate in tryptophan biosynthesis) to form indole. Indole is a volatile compound and can be used, in conjunction with several terpenoids, to form cocktails of volatile products that are used in parasitic defense [PMID 11556781]. However, indole can be directed to the pathway described here, where is it converted into benzoxazinoids by a series of cytochrome P450-dependent monooxygenases. In successive reactions catalyzed by Bx2, Bx3, Bx4 and Bx5 four oxygen atoms are introduced into the indole moiety, producing DIBOA, whichis glucosylated by the enzymes Bx8 and Bx9, forming DIBOA-β-D-glucoside. DIBOA is the main benzoxazinoid in barley. Some plants, like maize, continue by modifying DIBOA-β-D-glucoside into DIMBOA-β-D-glucoside. This is described in pathway DIMBOA-glucoside biosynthesis.
